L-isoleucine biosynthesis in Halomonas aestuarii

Class: Amino-acid biosynthesis. Proteins placed by automatic annotation (unreviewed entries).

Sub-pathway: 2-oxobutanoate from L-threonine
Step 1 of 1: threonine ammonia-lyase (EC 4.3.1.19). Genes: ilvA (BOX17_08035, A0A1J0VFX8)
  L-threonine = 2-oxobutanoate + NH4(+) [RHEA:22108]

Sub-pathway: L-isoleucine from 2-oxobutanoate
Step 1 of 4: acetolactate synthase (EC 2.2.1.6). Genes: BOX17_09455 (A0A1J0VGK9), BOX17_09460 (A0A1J0VGL2)
  2 pyruvate + H(+) = (2S)-2-acetolactate + CO2 [RHEA:25249]
Step 2 of 4: ketol-acid reductoisomerase (NADP(+)) (EC 1.1.1.86); ketol-acid reductoisomerase [NAD(P)(+)] (EC 1.1.1.383). Genes: ilvC (BOX17_09470, A0A1J0VGM8)
  (2R)-2,3-dihydroxy-3-methylbutanoate + NADP(+) = (2S)-2-acetolactate + NADPH + H(+) [RHEA:22068]
  (2R,3R)-2,3-dihydroxy-3-methylpentanoate + NADP(+) = (S)-2-ethyl-2-hydroxy-3-oxobutanoate + NADPH + H(+) [RHEA:13493]
Step 3 of 4: dihydroxy-acid dehydratase (EC 4.2.1.9). Genes: ilvD (BOX17_03520, A0A1J0VKA8)
  (2R)-2,3-dihydroxy-3-methylbutanoate = 3-methyl-2-oxobutanoate + H2O [RHEA:24809]
  (2R,3R)-2,3-dihydroxy-3-methylpentanoate = (S)-3-methyl-2-oxopentanoate + H2O [RHEA:27694]
Step 3 of 4: dihydroxy-acid dehydratase (EC 4.2.1.9). Genes: ilvD (BOX17_04820, A0A1J0VE68)
  (2R,3R)-2,3-dihydroxy-3-methylpentanoate = (S)-3-methyl-2-oxopentanoate + H2O [RHEA:27694]
  (2R)-2,3-dihydroxy-3-methylbutanoate = 3-methyl-2-oxobutanoate + H2O [RHEA:24809]
Step 4 of 4: branched-chain-amino-acid transaminase (EC 2.6.1.42). Genes: ilvE (BOX17_00585, A0A1J0VC26)
  L-leucine + 2-oxoglutarate = 4-methyl-2-oxopentanoate + L-glutamate [RHEA:18321]
  L-valine + 2-oxoglutarate = 3-methyl-2-oxobutanoate + L-glutamate [RHEA:24813]
  L-isoleucine + 2-oxoglutarate = (S)-3-methyl-2-oxopentanoate + L-glutamate [RHEA:24801]
Step 4 of 4: branched-chain-amino-acid transaminase (EC 2.6.1.42). Genes: BOX17_05560 (A0A1J0VEL8)
  L-valine + 2-oxoglutarate = 3-methyl-2-oxobutanoate + L-glutamate [RHEA:24813]
  L-isoleucine + 2-oxoglutarate = (S)-3-methyl-2-oxopentanoate + L-glutamate [RHEA:24801]
  L-leucine + 2-oxoglutarate = 4-methyl-2-oxopentanoate + L-glutamate [RHEA:18321]
